Glycine, serine and threonine metabolism - Dickeya lacustris
KEGG pathway dlc00260
Organism: Dickeya lacustris (Prokaryotes > Bacteria > Enterobacteria > Dickeya)
Derived from the reference map by orthology, which does not show that the pathway is active here.
Class: Metabolism > Amino acid metabolism

Threonine biosynthesis, aspartate => homoserine => threonine (module M00018, complete in this genome):
Step 1: L-Aspartate => 4-Phospho-L-aspartate. ATP + L-Aspartate <=> ADP + 4-Phospho-L-aspartate (R00480, EC 2.7.2.4). Catalysed by aspartate kinase: lysC (O1Q98_13885); bifunctional aspartokinase / homoserine dehydrogenase 1: thrA (O1Q98_14300); bifunctional aspartokinase / homoserine dehydrogenase 2: O1Q98_12580.
Step 2: 4-Phospho-L-aspartate => L-Aspartate 4-semialdehyde. L-Aspartate 4-semialdehyde + Orthophosphate + NADP+ <=> 4-Phospho-L-aspartate + NADPH + H+ (R02291, EC 1.2.1.11). Catalysed by aspartate-semialdehyde dehydrogenase: asd (O1Q98_13100).
Step 3: L-Aspartate 4-semialdehyde <=> L-Homoserine. L-Homoserine + NAD+ <=> L-Aspartate 4-semialdehyde + NADH + H+ (R01773, EC 1.1.1.3). Catalysed by bifunctional aspartokinase / homoserine dehydrogenase 1: thrA; bifunctional aspartokinase / homoserine dehydrogenase 2: O1Q98_12580. Alternatively: L-Homoserine + NADP+ <=> L-Aspartate 4-semialdehyde + NADPH + H+ (R01775, EC 1.1.1.3). Catalysed by bifunctional aspartokinase / homoserine dehydrogenase 1: thrA; bifunctional aspartokinase / homoserine dehydrogenase 2: O1Q98_12580.
Step 4: L-Homoserine => O-Phospho-L-homoserine. ATP + L-Homoserine <=> ADP + O-Phospho-L-homoserine (R01771, EC 2.7.1.39). Catalysed by homoserine kinase: thrB (O1Q98_14305).
Step 5: O-Phospho-L-homoserine => L-Threonine. O-Phospho-L-homoserine + H2O <=> L-Threonine + Orthophosphate (R01466, EC 4.2.3.1). Catalysed by threonine synthase: thrC (O1Q98_14310).

Serine biosynthesis, glycerate-3P => serine (module M00020, complete in this genome):
Step 1: 3-Phospho-D-glycerate <=> 3-Phosphonooxypyruvate. 3-Phospho-D-glycerate + NAD+ <=> 3-Phosphonooxypyruvate + NADH + H+ (R01513, EC 1.1.1.95). Catalysed by D-3-phosphoglycerate dehydrogenase / 2-oxoglutarate reductase: serA (O1Q98_14245), O1Q98_16660.
Step 2: 3-Phosphonooxypyruvate <=> O-Phospho-L-serine. O-Phospho-L-serine + 2-Oxoglutarate <=> 3-Phosphonooxypyruvate + L-Glutamate (R04173, EC 2.6.1.52). Catalysed by phosphoserine aminotransferase: serC (O1Q98_00775).
Step 3: O-Phospho-L-serine => L-Serine. O-Phospho-L-serine + H2O <=> L-Serine + Orthophosphate (R00582, EC 3.1.3.3). Catalysed by phosphoserine phosphatase: serB (O1Q98_09070).

Glycine cleavage system (module M00621, complete in this genome):
Step 1: Glycine + Lipoylprotein <=> [Protein]-S8-aminomethyldihydrolipoyllysine + CO2 (R03425, EC 1.4.4.2). Catalysed by glycine cleavage system P protein (glycine dehydrogenase): gcvP (O1Q98_08265).
Step 2: [Protein]-S8-aminomethyldihydrolipoyllysine + Tetrahydrofolate <=> Dihydrolipoylprotein + 5,10-Methylenetetrahydrofolate + Ammonia (R04125, EC 2.1.2.10). Catalysed by glycine cleavage system T protein (aminomethyltransferase): gcvT (O1Q98_08275).
Step 3: Dihydrolipoylprotein => Lipoylprotein. Dihydrolipoylprotein + NAD+ <=> Lipoylprotein + NADH + H+ (R03815, EC 1.8.1.4). Catalysed by dihydrolipoyl dehydrogenase: lpdA (O1Q98_14765).
Step 4: From the substrate of step 2: Glycine + Tetrahydrofolate => Ammonia + 5,10-Methylenetetrahydrofolate. Glycine + Tetrahydrofolate + NAD+ <=> 5,10-Methylenetetrahydrofolate + Ammonia + CO2 + NADH + H+ (R01221, EC 1.4.1.27). Catalysed by glycine cleavage system P protein (glycine dehydrogenase): gcvP; dihydrolipoyl dehydrogenase: lpdA; glycine cleavage system T protein (aminomethyltransferase): gcvT; glycine cleavage system H protein: gcvH (O1Q98_08270).

Further reactions:
* Glycine <=> L-Serine. 5,10-Methylenetetrahydrofolate + Glycine + H2O <=> Tetrahydrofolate + L-Serine (R00945, EC 2.1.2.1). Catalysed by glycine hydroxymethyltransferase: O1Q98_06575.
* L-Serine => Pyruvate. L-Serine <=> Pyruvate + Ammonia (R00220, EC 4.3.1.17, 4.3.1.19). Catalysed by L-serine dehydratase: O1Q98_02905, O1Q98_06255; threonine dehydratase: ilvA (O1Q98_12725).
* Glycine <=> L-2-Amino-3-oxobutanoic acid. Acetyl-CoA + Glycine <=> CoA + L-2-Amino-3-oxobutanoic acid (R00371, EC 2.3.1.29). Catalysed by glycine C-acetyltransferase: O1Q98_10575.
* L-Allothreonine => L-2-Amino-3-oxobutanoic acid. L-Allothreonine + NADP+ <=> L-2-Amino-3-oxobutanoic acid + NADPH + H+ (R10851, EC 1.1.1.381). Catalysed by 3-hydroxy acid dehydrogenase / malonic semialdehyde reductase: ydfG (O1Q98_01805).
* L-Threonine => 2-Oxobutanoate. L-Threonine <=> 2-Oxobutanoate + Ammonia (R00996, EC 4.3.1.19). Catalysed by threonine dehydratase: ilvA.
* L-Threonine => L-2-Amino-3-oxobutanoic acid. L-Threonine + NAD+ <=> L-2-Amino-3-oxobutanoic acid + NADH + H+ (R01465, EC 1.1.1.103). Catalysed by threonine 3-dehydrogenase: tdh (O1Q98_10570).
* L-Serine => Phosphatidylserine. CDP-diacylglycerol + L-Serine <=> CMP + Phosphatidylserine (R01800, EC 2.7.8.8). Catalysed by CDP-diacylglycerol---serine O-phosphatidyltransferase: pssA (O1Q98_15775).
* L-Serine => L-Tryptophan. L-Serine + Indoleglycerol phosphate <=> L-Tryptophan + D-Glyceraldehyde 3-phosphate + H2O (R02722, EC 4.2.1.20). Catalysed by tryptophan synthase alpha chain: trpA (O1Q98_02010); tryptophan synthase beta chain: trpB (O1Q98_02005).
* D-Glycerate <=> Hydroxypyruvate. D-Glycerate + NAD+ <=> Hydroxypyruvate + NADH + H+ (R01388, EC 1.1.1.81). Catalysed by glyoxylate/hydroxypyruvate/2-ketogluconate reductase: ghrB (O1Q98_12150).
* D-Glycerate <=> Hydroxypyruvate. D-Glycerate + NADP+ <=> Hydroxypyruvate + NADPH + H+ (R01392, EC 1.1.1.79, 1.1.1.81). Catalysed by glyoxylate/hydroxypyruvate/2-ketogluconate reductase: ghrB.
* D-Glycerate => 2-Phospho-D-glycerate. D-Glycerate + ATP <=> 2-Phospho-D-glycerate + ADP (R08572, EC 2.7.1.165). Catalysed by glycerate 2-kinase: O1Q98_15570.
* 2-Phospho-D-glycerate <=> 3-Phospho-D-glycerate (R01518, EC 5.4.2.11). Catalysed by 2,3-bisphosphoglycerate-dependent phosphoglycerate mutase: gpmA (O1Q98_18125); 2,3-bisphosphoglycerate-dependent phosphoglycerate mutase: gpmB (O1Q98_14275).

Modules complete in this genome:
* Serine biosynthesis, glycerate-3P => serine (M00020)
* Threonine biosynthesis, aspartate => homoserine => threonine (M00018)
* Glycine cleavage system (M00621)
